# Degradation of flavonoids - Mangrovibacillus cuniculi
KEGG pathway mcui00946
Organism: Mangrovibacillus cuniculi (Prokaryotes > Bacteria > Bacilli > Mangrovibacillus)
Genes are placed on KEGG's reference pathway by orthology. The organism may not use every step.
Class: Metabolism > Biosynthesis of other secondary metabolites

Flavonoids are polyphenolic compounds with the C6-C3-C6 skeleton structure. Natural flavonoids, including their O-glycoside and C-glycoside forms, are synthesized as plant secondary metabolites and thus ubiquitously found in foods of plant origin. Because of the potential health benefits of dietary flavonoids, there has been much interest in characterizing the involvement of gut microbiome and identifying key metabolites and their interactions. For example, equol metabolized from soy products is known to have estrogenic activity.

Reactions
* Daidzin => Daidzein. Daidzin + H2O <=> Daidzein + beta-D-Glucose (R13051, EC 3.2.1.21). Catalysed by beta-glucosidase: G8O30_01150.
* Genistin => Genistein. Genistin + H2O <=> Genistein + beta-D-Glucose (R13052, EC 3.2.1.21). Catalysed by beta-glucosidase: G8O30_01150.
* Isoquercitrin => Quercetin. Isoquercitrin + H2O <=> Quercetin + beta-D-Glucose (R13065, EC 3.2.1.21). Catalysed by beta-glucosidase: G8O30_01150.
* Naringenin 7-O-beta-D-glucoside => Naringenin. Naringenin 7-O-beta-D-glucoside + H2O <=> Naringenin + beta-D-Glucose (R13081, EC 3.2.1.21). Catalysed by beta-glucosidase: G8O30_01150.
